Pathway: D-Amino acid metabolism - Aequorivita marisscotiae
KEGG pathway aequ00470
Organism: Aequorivita marisscotiae (Prokaryotes > Bacteria > Bacteroidota > Aequorivita)
Projected from a reference pathway through KEGG orthologs, so not all of it need apply to this organism.
Only part of this genome's gene assignments is listed here.
Class: Metabolism > Metabolism of other amino acids

Reactions
  L-Alanine <=> D-Alanine (R00401, EC 5.1.1.1). Catalysed by alanine racemase: alr (QCQ61_04305).
  D-Alanine => D-Alanyl-D-alanine. ATP + 2 D-Alanine <=> ADP + Orthophosphate + D-Alanyl-D-alanine (R01150, EC 6.3.2.4). Catalysed by D-alanine-D-alanine ligase: QCQ61_00980.
  D-Glutamine => D-Glutamate. D-Glutamine + H2O <=> D-Glutamate + Ammonia (R01579, EC 3.5.1.2). Catalysed by glutaminase: QCQ61_11845.
  D-Glutamate => UDP-N-acetylmuramoyl-L-alanyl-D-glutamate. ATP + UDP-N-acetylmuramoyl-L-alanine + D-Glutamate <=> ADP + Orthophosphate + UDP-N-acetylmuramoyl-L-alanyl-D-glutamate (R02783, EC 6.3.2.9). Catalysed by UDP-N-acetylmuramoylalanine--D-glutamate ligase: murD (QCQ61_01320).
  L-Glutamate <=> D-Glutamate (R00260, EC 5.1.1.3). Catalysed by glutamate racemase: murI (QCQ61_06520).
  LL-2,6-Diaminoheptanedioate <=> meso-2,6-Diaminoheptanedioate (R02735, EC 5.1.1.7). Catalysed by diaminopimelate epimerase: dapF (QCQ61_00045).
  meso-2,6-Diaminoheptanedioate => L-Lysine. meso-2,6-Diaminoheptanedioate <=> L-Lysine + CO2 (R00451, EC 4.1.1.20). Catalysed by diaminopimelate decarboxylase: lysA (QCQ61_09225).
